Pyruvate oxidation in Pseudothauera hydrothermalis GD-2

Genome GCF_003345255.1 (Betaproteobacteria); 3 of 10 orthologous groups present.

- AceF, Pyruvate/2-oxoglutarate dehydrogenase complex, dihydrolipoamide acyltransferase (E2) component (COG0508; EC 2.3.1.12): DIE29_RS07205 (WP_114649568.1, 396 aa), DIE29_RS11585 (WP_114649971.1, 546 aa), DIE29_RS11590 (WP_114649972.1, 596 aa)
- PorG, Pyruvate:ferredoxin oxidoreductase or related 2-oxoacid:ferredoxin oxidoreductase, gamma subunit (COG1014; EC 1.2.7.1): DIE29_RS02140 (WP_114649065.1, 1186 aa), DIE29_RS03780 (WP_114650255.1, 1205 aa), DIE29_RS03810 (WP_114649270.1, 1193 aa), DIE29_RS11550 (WP_108080644.1, 209 aa)
- AceE, Pyruvate dehydrogenase complex, dehydrogenase (E1) component (COG2609; EC 1.2.4.1): DIE29_RS11580 (WP_114649970.1, 893 aa)
Not found in this genome: AcoB (COG0022), PorA (COG0674), PorB (COG1013), AcoA (COG1071), PorD (COG1144), PflD (COG1882), PDC1 (COG3961)
